Carbon fixation in photosynthetic organisms - Natronorubrum aibiense
KEGG pathway nas00710
Organism: Natronorubrum aibiense (Prokaryotes > Archaea > Methanobacteriota > Natronorubrum)
Genes are placed on KEGG's reference pathway by orthology. The organism may not use every step.
Class: Metabolism > Energy metabolism

[CAM (Crassulacean acid metabolism), dark (module M00168, complete in this genome)]
(1) Phosphoenolpyruvate + CO2 => Oxaloacetate. Orthophosphate + Oxaloacetate <=> H2O + Phosphoenolpyruvate + CO2 (R00345, EC 4.1.1.31). Catalysed by phosphoenolpyruvate carboxylase: GCU68_00325.
(2) Oxaloacetate => (S)-Malate. (S)-Malate + NAD+ <=> Oxaloacetate + NADH + H+ (R00342, EC 1.1.1.37). Catalysed by malate dehydrogenase: GCU68_06035.

[Reductive pentose phosphate cycle (Calvin cycle) (module M00165, partly present)]
(1) CO2 + D-Ribulose 1,5-bisphosphate => 3-Phospho-D-glycerate. D-Ribulose 1,5-bisphosphate + CO2 + H2O <=> 2 3-Phospho-D-glycerate (R00024, EC 4.1.1.39). Catalysed by ribulose-bisphosphate carboxylase large chain: rbcL (GCU68_14185).
(2) 3-Phospho-D-glycerate => 3-Phospho-D-glyceroyl phosphate. ATP + 3-Phospho-D-glycerate <=> ADP + 3-Phospho-D-glyceroyl phosphate (R01512, EC 2.7.2.3). Catalysed by phosphoglycerate kinase: pgk (GCU68_13770).
(3) 3-Phospho-D-glyceroyl phosphate => D-Glyceraldehyde 3-phosphate. D-Glyceraldehyde 3-phosphate + Orthophosphate + NAD+ <=> 3-Phospho-D-glyceroyl phosphate + NADH + H+ (R01061, EC 1.2.1.59). Catalysed by glyceraldehyde-3-phosphate dehydrogenase (NAD(P)+) (phosphorylating): GCU68_04815. Alternatively: D-Glyceraldehyde 3-phosphate + Orthophosphate + NADP+ <=> 3-Phospho-D-glyceroyl phosphate + NADPH + H+ (R01063, EC 1.2.1.59). Catalysed by glyceraldehyde-3-phosphate dehydrogenase (NAD(P)+) (phosphorylating): GCU68_04815.
(4) D-Glyceraldehyde 3-phosphate <=> Glycerone phosphate (R01015, EC 5.3.1.1). Catalysed by triosephosphate isomerase (TIM): GCU68_02705, tpiA (GCU68_14660).
(5) D-Glyceraldehyde 3-phosphate + Glycerone phosphate => D-Fructose 1,6-bisphosphate. D-Fructose 1,6-bisphosphate <=> Glycerone phosphate + D-Glyceraldehyde 3-phosphate (R01068, EC 4.1.2.13). Catalysed by fructose-bisphosphate aldolase, class I: GCU68_12210.
(6) D-Fructose 1,6-bisphosphate => D-Fructose 6-phosphate. D-Fructose 1,6-bisphosphate + H2O <=> D-Fructose 6-phosphate + Orthophosphate (R00762, EC 3.1.3.11). Catalysed by fructose-1,6-bisphosphatase I: GCU68_12215.
(7) D-Fructose 6-phosphate + D-Glyceraldehyde 3-phosphate => D-Erythrose 4-phosphate + D-Xylulose 5-phosphate. Reaction R01067. No gene is listed for this step.
(8) D-Erythrose 4-phosphate + Glycerone phosphate => Sedoheptulose 1,7-bisphosphate. Sedoheptulose 1,7-bisphosphate <=> Glycerone phosphate + D-Erythrose 4-phosphate (R01829, EC 4.1.2.13). Catalysed by fructose-bisphosphate aldolase, class I: GCU68_12210.
(9) From the product of step 7: D-Erythrose 4-phosphate + D-Fructose 6-phosphate => Sedoheptulose 7-phosphate + D-Glyceraldehyde 3-phosphate. Reaction R08575. No gene is listed for this step.
(10) From the product of step 8: Sedoheptulose 1,7-bisphosphate => Sedoheptulose 7-phosphate. Reaction R01845. No gene is listed for this step.
(11) Sedoheptulose 7-phosphate + D-Glyceraldehyde 3-phosphate => D-Ribose 5-phosphate + D-Xylulose 5-phosphate. Reaction R01641. No gene is listed for this step.
(12) D-Ribose 5-phosphate <=> D-Ribulose 5-phosphate (R01056, EC 5.3.1.6). Catalysed by ribose 5-phosphate isomerase A: rpiA (GCU68_06160).
(13) From the product of step 11: D-Xylulose 5-phosphate => D-Ribulose 5-phosphate. Reaction R01529. No gene is listed for this step.
(14) D-Ribulose 5-phosphate => D-Ribulose 1,5-bisphosphate. Reaction R01523. No gene is listed for this step.

[Further reactions]
Oxaloacetate => Phosphoenolpyruvate. ATP + Oxaloacetate <=> ADP + Phosphoenolpyruvate + CO2 (R00341, EC 4.1.1.49). Catalysed by phosphoenolpyruvate carboxykinase (ATP): GCU68_13495.
(S)-Malate <=> Pyruvate + CO2. (S)-Malate + NADP+ <=> Pyruvate + CO2 + NADPH + H+ (R00216, EC 1.1.1.40). Catalysed by malate dehydrogenase (oxaloacetate-decarboxylating)(NADP+): GCU68_00445, GCU68_15700.

[Modules complete in this genome]
CAM (Crassulacean acid metabolism), dark (M00168)
